Mycolic acid biosynthesis - Sphingomonas taxi
KEGG pathway stax00074
Organism: Sphingomonas taxi (Prokaryotes > Bacteria > Alphaproteobacteria > Sphingomonas)
The steps and any description are KEGG's general ones. This genome's genes are matched to them by orthology.
Class: Metabolism > Lipid metabolism

Mycolic acids are alpha-alkyl, beta-hydroxy long-chain fatty acids, which are essential components of the cell walls of mycobacteria and related bacteria such as Nocardia and Rhodococcus. The structures of mycolic acids are composed of a meromycolic chain and an alpha-branch. Functional groups and carbon chain lengths vary depending on the genus, species and strain levels of bacteria. Corynebacteria also synthesize mycolic acids, called corynomycolic acids, which are shorter and less modified than mycobacterial mycolic acids. In mycobacteria, the biosynthetic pathway starts with de novo synthesis and elongation of fatty acids by FAS I and FAS II, respectively. FAS II products undergo further elongation, desaturation and modification to produce meromycolic acids, while carboxylation of very-long-chain acyl-CoA further elongated by FAS I yields carboxyacyl-CoA (alpha-branch). Mycolic beta-ketoester formed by condensation of the activated meromycolic chain and the carboxylated acyl chain, upon reduction, leads to the mature mycolate, TMM (trehalose monomycolate). Mycolyltransferase (Ag85) then catalyzes the transfer of a mycolate from TMM to the cell wall arabinogalactan and to other TMMs to form mAGP and TDM (trehalose dimycolate), respectively.

Reactions:
- Malonyl-CoA + Acyl-carrier protein => Malonyl-[acyl-carrier protein]. Malonyl-CoA + Acyl-carrier protein <=> CoA + Malonyl-[acyl-carrier protein] (R01626, EC 2.3.1.39). Catalysed by [acyl-carrier-protein] S-malonyltransferase: MC45_04365, MC45_04620.
- Apo-[acyl-carrier protein] => Acyl-carrier protein. CoA + Apo-[acyl-carrier protein] <=> Adenosine 3',5'-bisphosphate + Acyl-carrier protein (R01625, EC 2.7.8.7). Catalysed by holo-[acyl-carrier protein] synthase: MC45_15400.

Compounds on the reference map, across all species:
Acetyl-CoA; D-Glucose; Malonyl-CoA; Acyl-carrier protein; alpha,alpha-Trehalose; Malonyl-[acyl-carrier protein]; Long-chain acyl-CoA; Apo-[acyl-carrier protein]; Long-chain acyl-[acyl-carrier protein]; Very-long-chain acyl-CoA; Glucose monomycolate; Very-long-chain alpha-carboxyacyl-CoA; Long-chain 3-oxoacyl-[acyl-carrier protein]; Long-chain (3R)-3-hydroxyacyl-[acyl-carrier protein]; Long-chain trans-2-enoyl-[acyl-carrier protein]; Very-long-chain acyl-[acyl-carrier protein]; Very-long-chain 3-oxoacyl-[acyl-carrier protein]; Very-long-chain (3R)-3-hydroxyacyl-[acyl-carrier protein]; Very-long-chain trans-2-enoyl-[acyl-carrier protein]; Ultra-long-chain mono-unsaturated acyl-[acyl-carrier protein]; Ultra-long-chain mono-unsaturated 3-oxo-fatty acyl-[acyl-carrier protein]; Ultra-long-chain mono-unsaturated (3R)-3-hydroxyacyl-[acyl-carrier protein]; Ultra-long-chain mono-unsaturated trans-2-enoyl-[acyl-carrier protein]; Ultra-long-chain di-unsaturated acyl-[acyl-carrier protein]; Ultra-long-chain di-unsaturated 3-oxo-fatty acyl-[acyl-carrier protein]; Ultra-long-chain di-unsaturated (3R)-3-hydroxyacyl-[acyl-carrier protein]; Ultra-long-chain di-unsaturated trans-2-enoyl-[acyl-carrier protein]; Meromycolic acid; Meromycoloyl-[acp Pks13]; Trehalose mycolic-beta-ketoester; Trehalose monomycolate; Trehalose dimycolate; Mycolic acid; mAGP

Related pathways:
- Fatty acid biosynthesis; Starch and sucrose metabolism
